AALP_AA5G095500 targets
Arabis alpina, PlantRegMap

Method: promoter scan with the factor's binding motif, no further support

Genes with the motif in their promoter (1636):
AALP_AAs50914U000100, AALP_AA3G262900, AALP_AA8G263200, AALP_AA3G163100, AALP_AA4G085600, AALP_AA1G172900, AALP_AA1G306100, AALP_AA1G280900, AALP_AA8G078900, AALP_AAs68662U000100, AALP_AA3G271800, AALP_AA1G104100, AALP_AAs47212U000100, AALP_AA6G241000, AALP_AA1G240400, AALP_AA3G221200, AALP_AA5G022100, AALP_AA5G285000, AALP_AA7G192800, AALP_AA2G132000, AALP_AA1G300800, AALP_AA2G111600, AALP_AA4G099500, AALP_AA4G150800, AALP_AA7G230900,
AALP_AA7G056200, AALP_AA1G299400, AALP_AA2G103000, AALP_AAs44563U000100, AALP_AA8G498900, AALP_AA5G071100, AALP_AAs69642U000100, AALP_AA5G285200, AALP_AA6G238000, AALP_AA4G222600, AALP_AA7G106400, AALP_AA3G301200, AALP_AA3G330700, AALP_AA8G357000, AALP_AA7G000400, AALP_AA6G258400, AALP_AA1G197900, AALP_AA5G072200, AALP_AA1G310900, AALP_AA7G065000, AALP_AA6G088900, AALP_AAs45999U000900, AALP_AA1G050000, AALP_AA6G006300, AALP_AA6G191100,
AALP_AA6G150000, AALP_AA8G010900, AALP_AA8G177000, AALP_AA8G002100, AALP_AA5G109500, AALP_AA4G181000, AALP_AA8G207700, AALP_AA8G435700, AALP_AA5G057300, AALP_AAs71746U000700, AALP_AA8G037000, AALP_AA3G133400, AALP_AA2G029800, AALP_AA4G244100, AALP_AA8G314300, AALP_AA8G078800, AALP_AA2G062800, AALP_AA5G197500, AALP_AA5G055000, AALP_AA8G024600, AALP_AA8G021100, AALP_AA6G214600, AALP_AA1G210800, AALP_AA8G073700, AALP_AA1G263500,
AALP_AA7G166000, AALP_AA1G058900, AALP_AA6G188100, AALP_AA2G045100, AALP_AA1G279300, AALP_AA5G137400, AALP_AA8G419900, AALP_AA3G168300, AALP_AA5G179100, AALP_AA3G370900, AALP_AA6G299400, AALP_AA1G074300, AALP_AAs71129U000100, AALP_AA4G090600, AALP_AA7G279500, AALP_AA3G132200, AALP_AA5G046200, AALP_AA4G191300, AALP_AA5G044000, AALP_AA2G259200, AALP_AA1G246200, AALP_AA3G132800, AALP_AA1G051600, AALP_AA6G274600, AALP_AA5G193800,
AALP_AA3G190100, AALP_AA6G127100, AALP_AA3G053800, AALP_AA6G260800, AALP_AA1G109200, AALP_AA2G101800, AALP_AA6G171300, AALP_AA6G268600, AALP_AA1G201100, AALP_AA3G334200, AALP_AA3G041300, AALP_AA1G211800, AALP_AA8G468600, AALP_AA7G202000, AALP_AAs40079U000100, AALP_AA2G202600, AALP_AA8G299000, AALP_AA8G016200, AALP_AA1G081700, AALP_AA1G244700, AALP_AA7G150200, AALP_AA4G018600, AALP_AA6G132600, AALP_AA1G130000, AALP_AA3G251200,
AALP_AA2G022400, AALP_AA4G168400, AALP_AA1G282000, AALP_AA1G192200, AALP_AA2G071500, AALP_AA4G244900, AALP_AA6G133600, AALP_AA3G132500, AALP_AAs46213U000800, AALP_AA4G149300, AALP_AA6G202600, AALP_AA2G110000, AALP_AA4G262700, AALP_AA8G430500, AALP_AAs59482U000500, AALP_AA2G130100, AALP_AA8G389500, AALP_AA6G074300, AALP_AAs74153U000300, AALP_AA5G237300, AALP_AA2G128300, AALP_AA1G031400, AALP_AA8G383000, AALP_AA3G163200, AALP_AA3G081200,
AALP_AA2G003400, AALP_AA3G091800, AALP_AA3G007700, AALP_AA4G114900, AALP_AA3G180500, AALP_AA8G382700, AALP_AA4G114800, AALP_AA4G200000, AALP_AA3G163800, AALP_AA4G127100, AALP_AA7G086700, AALP_AA7G274400, AALP_AA3G241900, AALP_AA8G294500, AALP_AA3G222300, AALP_AA7G128800, AALP_AA8G175000, AALP_AA2G137500, AALP_AA6G347600, AALP_AA7G053900, AALP_AA5G120400, AALP_AA4G207700, AALP_AA7G240200, AALP_AA4G005600, AALP_AA2G250000,
AALP_AA4G072500, AALP_AA6G257300, AALP_AA8G189000, AALP_AA5G040100, AALP_AA2G083900, AALP_AA4G005700, AALP_AA6G132800, AALP_AA8G326400, AALP_AA2G086800, AALP_AA2G057000, AALP_AA1G299300, AALP_AA2G006600, AALP_AA5G193100, AALP_AA3G031800, AALP_AA4G028900, AALP_AA5G122600, AALP_AA5G101500, AALP_AA5G107500, AALP_AA6G224600, AALP_AA8G277000, AALP_AA4G156000, AALP_AAs50848U000100, AALP_AA1G082000, AALP_AA1G120000, AALP_AAs68745U000300,
AALP_AA1G146100, AALP_AA8G515200, AALP_AA2G213600, AALP_AA8G160200, AALP_AA3G279400, AALP_AA6G084700, AALP_AA3G373300, AALP_AAs53183U000100, AALP_AA7G146200, AALP_AA8G263100, AALP_AA3G119400, AALP_AA1G059900, AALP_AA8G488400, AALP_AA8G198600, AALP_AA4G130600, AALP_AA2G188800, AALP_AA1G061200, AALP_AA6G162700, AALP_AA8G460400, AALP_AAs63571U000400, AALP_AA8G075800, AALP_AA2G208300, AALP_AA2G252800, AALP_AA6G096000, AALP_AA2G187600,
AALP_AA8G514000, AALP_AA5G052200, AALP_AA6G081100, AALP_AA5G139200, AALP_AA2G086200, AALP_AA7G230600, AALP_AAs60089U000500, AALP_AAs41754U000100, AALP_AA1G070200, AALP_AA3G356600, AALP_AA8G451900, AALP_AA6G249400, AALP_AA8G502100, AALP_AA2G012700, AALP_AA3G242300, AALP_AA1G261900, AALP_AA7G276900, AALP_AA2G161500, AALP_AA7G039700, AALP_AA2G065600, AALP_AA2G133100, AALP_AA4G089400, AALP_AA1G136100, AALP_AA3G030300, AALP_AA6G238900,
AALP_AA4G038200, AALP_AA6G197300, AALP_AA8G321500, AALP_AA7G052300, AALP_AAs59949U000300, AALP_AA8G427700, AALP_AA3G119500, AALP_AA5G234700, AALP_AA4G181100, AALP_AA8G473000, AALP_AA8G200000, AALP_AA2G074100, AALP_AA1G335800, AALP_AAs60089U000200, AALP_AA4G187700, AALP_AA5G232800, AALP_AA7G022000, AALP_AA7G072500, AALP_AA3G120500, AALP_AA2G183300, AALP_AA4G229800, AALP_AA5G036200, AALP_AA8G169800, AALP_AA5G196700, AALP_AA2G072200,
AALP_AA5G207800, AALP_AA8G499400, AALP_AA8G043500, AALP_AA8G309700, AALP_AAs64104U000100, AALP_AAs39112U000100, AALP_AA5G086200, AALP_AAs68745U000800, AALP_AA3G246600, AALP_AA8G375300, AALP_AA3G366900, AALP_AA3G137200, AALP_AA8G243800, AALP_AA1G024900, AALP_AA8G218800, AALP_AA1G057700, AALP_AA8G003900, AALP_AA2G007200, AALP_AA6G356500, AALP_AA5G264000, AALP_AA2G234100, AALP_AA4G244700, AALP_AA7G270100, AALP_AA8G444800, AALP_AA7G008400,
AALP_AA5G110500, AALP_AA8G164100, AALP_AA8G356800, AALP_AA2G180900, AALP_AA5G033600, AALP_AA6G147100, AALP_AA3G100600, AALP_AA8G035600, AALP_AA6G337900, AALP_AA6G178200, AALP_AA3G291600, AALP_AA4G133600, AALP_AA3G087300, AALP_AA6G098800, AALP_AA1G089600, AALP_AAs73735U000400, AALP_AAs68607U000100, AALP_AA3G275400, AALP_AA3G259300, AALP_AA8G091900, AALP_AA5G161800, AALP_AA8G096000, AALP_AA3G222200, AALP_AA7G079500, AALP_AA6G263000,
AALP_AA8G049000, AALP_AA6G301100, AALP_AA2G236000, AALP_AA3G010500, AALP_AA6G269700, AALP_AA2G250400, AALP_AA6G325600, AALP_AA4G097500, AALP_AA8G332600, AALP_AA4G104400, AALP_AA2G137600, AALP_AA4G237000, AALP_AA6G115600, AALP_AA6G133900, AALP_AA2G210800, AALP_AA1G053500, AALP_AA2G106100, AALP_AA7G162400, AALP_AA8G107100, AALP_AA2G128000, AALP_AA2G253400, AALP_AA8G422400, AALP_AA3G362200, AALP_AA7G200400, AALP_AA5G150700,
AALP_AA2G260100, AALP_AA8G059300, AALP_AA8G353600, AALP_AA2G260300, AALP_AA4G184000, AALP_AA3G198200, AALP_AA5G006900, AALP_AA7G002200, AALP_AA8G260200, AALP_AA7G211300, AALP_AA2G247400, AALP_AA5G023100, AALP_AA1G338900, AALP_AA6G180500, AALP_AA1G294200, AALP_AA2G061500, AALP_AA1G117100, AALP_AAs55843U000200, AALP_AA4G252700, AALP_AA1G281000, AALP_AA6G036800, AALP_AA4G189700, AALP_AA6G282200, AALP_AA8G399700, AALP_AA6G343400,
AALP_AA8G349900, AALP_AA5G004900, AALP_AA3G343300, AALP_AA5G109100, AALP_AA5G085000, AALP_AA1G084500, AALP_AA4G118900, AALP_AA2G043000, AALP_AA8G437200, AALP_AA8G320600, AALP_AA1G228600, AALP_AA1G043400, AALP_AA8G123600, AALP_AA8G033600, AALP_AA6G257900, AALP_AA8G373600, AALP_AAs42556U000500, AALP_AA3G207800, AALP_AA4G252000, AALP_AA8G317600, AALP_AA4G259300, AALP_AA5G166400, MLO, AALP_AA7G076100, AALP_AA4G006900,
AALP_AA7G184300, AALP_AA3G252700, AALP_AA2G209500, AALP_AA4G120800, AALP_AA6G075600, AALP_AA8G063400, AALP_AA8G393400, AALP_AA7G252500, AALP_AA1G084000, AALP_AA8G294200, AALP_AA8G251400, AALP_AA4G023800, AALP_AA8G470100, AALP_AA3G259900, AALP_AA6G235100, AALP_AA3G233400, AALP_AAs70229U000100, AALP_AA5G136500, AALP_AA7G094100, AALP_AA3G258700, AALP_AA8G006600, AALP_AA4G121000, AALP_AA1G239900, AALP_AA1G184300, AALP_AA1G083300,
AALP_AA4G161100, AALP_AA8G279900, AALP_AA8G175900, AALP_AA1G320400, AALP_AA1G053300, AALP_AA5G055600, AALP_AA8G012300, AALP_AA3G000500, AALP_AA5G156800, AALP_AA2G023800, AALP_AA8G284000, AALP_AA8G105900, AALP_AA2G002300, AALP_AA5G209000, AALP_AA3G337900, AALP_AA6G041800, AALP_AA8G235700, AALP_AA3G370100, AALP_AA3G235300, AALP_AA8G043600, AALP_AA5G261300, AALP_AA8G464900, AALP_AA1G162100, AALP_AA8G205900, AALP_AA2G104400,
AALP_AA2G209800, AALP_AA1G249100, AALP_AA3G123500, AALP_AA6G015200, AALP_AA2G064200, AALP_AA8G284300, AALP_AA2G045400, AALP_AA3G121100, AALP_AA3G188500, AALP_AA1G050700, AALP_AA3G312300, AALP_AA2G160200, AALP_AAs50448U000400, AALP_AA3G234300, AALP_AAs52520U000200, AALP_AA8G366100, AALP_AA6G093100, AALP_AA2G215400, AALP_AA6G259400, AALP_AA6G225000, AALP_AA6G034400, AALP_AA1G197700, AALP_AA8G019200, AALP_AA2G221200, AALP_AA6G306400,
AALP_AA2G116400, AALP_AA7G124400, AALP_AA6G063100, AALP_AA7G165800, AALP_AA6G196800, AALP_AA8G381300, AALP_AA3G131900, AALP_AA8G353900, AALP_AA6G118500, AALP_AA3G254800, AALP_AA4G264300, AALP_AA4G043700, AALP_AA8G353400, AALP_AA3G000300, AALP_AAs46524U000300, AALP_AA3G289100, AALP_AA8G449700, AALP_AA7G016400, AALP_AA4G037200, AALP_AA3G297700, AALP_AA7G250200, AALP_AA6G139500, AALP_AA6G082000, AALP_AA8G327300, AALP_AA6G254600,
AALP_AA7G068700, AALP_AA5G211800, AALP_AA2G175500, AALP_AA4G181300, AALP_AA5G111100, AALP_AA8G068200, AALP_AA8G208500, AALP_AA5G218800, AALP_AAs41366U000100, AALP_AA4G066900, AALP_AAs60715U001200, AALP_AA8G417700, AALP_AA1G236900, AALP_AA7G240600, AALP_AA6G297600, AALP_AA6G154000, AALP_AA3G000200, AALP_AA2G117600, AALP_AA2G033200, AALP_AA1G191500, AALP_AA2G038300, AALP_AA6G111500, AALP_AA8G069500, AALP_AA6G171900, AALP_AA6G148900,
AALP_AA8G336400, AALP_AA8G116800, AALP_AA3G040300, AALP_AA8G092600, AALP_AA6G272900, AALP_AAs68745U000600, AALP_AA7G016000, AALP_AA4G061500, AALP_AA3G063600, AALP_AA1G336000, AALP_AA1G007000, AALP_AA3G281500, AALP_AA8G094400, AALP_AA7G230100, AALP_AA1G337500, AALP_AA1G060700, AALP_AA8G050700, AALP_AA4G049000, AALP_AA5G264200, AALP_AA2G074000, AALP_AA5G257300, AALP_AA8G370100, AALP_AA5G162500, AALP_AA5G179300, AALP_AA5G214600,
AALP_AA1G304200, AALP_AAs59096U000100, AALP_AAs40079U000200, AALP_AA5G153500, AALP_AA7G232700, AALP_AA3G098500, AALP_AA1G112100, AALP_AA5G176000, AALP_AA3G358500, AALP_AA3G024100, AALP_AA1G037500, AALP_AA1G230200, AALP_AA4G044600, AALP_AA2G159900, AALP_AAs39864U000400, AALP_AA4G125600, AALP_AA3G101400, AALP_AAs66747U000500, AALP_AA3G072400, AALP_AA8G515600, AALP_AA8G191800, AALP_AA6G215800, AALP_AAs65934U001100, AALP_AA8G344200, AALP_AA1G168900,
AALP_AA1G158500, AALP_AA8G427800, AALP_AA1G288800, AALP_AA8G457000, AALP_AAs63218U000100, AALP_AA8G331100, AALP_AA8G339000, AALP_AA6G171000, AALP_AA5G210100, AALP_AA1G074400, AALP_AA3G250500, AALP_AA5G078000, AALP_AA4G215700, AALP_AA5G036700, AALP_AA1G256900, AALP_AA1G006800, AALP_AA1G201600, AALP_AA1G314400, AALP_AA1G311300, AALP_AA6G008200, AALP_AA8G180000, AALP_AA4G120400, AALP_AA3G246700, AALP_AA8G153200, AALP_AA6G124100,
AALP_AA7G080900, AALP_AA6G083900, AALP_AA5G177200, AALP_AA2G083800, AALP_AA3G057400, AALP_AA2G166800, AALP_AA5G117600, AALP_AA8G089000, AALP_AA6G255200, AALP_AA8G055100, AALP_AA1G338600, AALP_AA1G231400, AALP_AAs50253U001300, AALP_AA3G360700, AALP_AA8G023800, AALP_AA6G243000, AALP_AA7G032900, AALP_AA6G126900, AALP_AA5G262700, AALP_AA3G040600, AALP_AA5G221700, AALP_AA4G191200, AALP_AA6G287800, AALP_AA8G110600, AALP_AA8G210400,
AALP_AA8G110900, AALP_AA7G009800, AALP_AA8G452600, AALP_AA6G211800, AALP_AA5G211400, AALP_AAs68488U000500, AALP_AA3G087600, AALP_AA3G314100, AALP_AA1G155900, AALP_AA8G003400, AALP_AA4G170300, AALP_AAs56175U000200, AALP_AA3G127400, AALP_AA3G242000, AALP_AA3G267300, AALP_AA4G086800, AALP_AA5G054800, AALP_AA2G109500, AALP_AA1G310500, AALP_AA3G160300, AALP_AA2G196100, AALP_AA2G144500, AALP_AA3G051900, AALP_AA7G239300, AALP_AA2G245000,
AALP_AAs70636U000500, AALP_AA8G039800, AALP_AA1G321000, AALP_AA7G162900, AALP_AA4G115100, AALP_AA3G283500, AALP_AA6G352800, AALP_AA5G049100, AALP_AA3G222900, AALP_AA3G298800, AALP_AA8G071400, AALP_AA1G014900, AALP_AA3G185700, AALP_AA6G177400, AALP_AA5G077800, AALP_AA3G227600, AALP_AA3G040400, AALP_AA6G329100, AALP_AAs40498U000700, AALP_AAs65482U000100, AALP_AA3G310400, AALP_AA4G127400, AALP_AA6G148700, AALP_AA6G022900, AALP_AA6G309200,
AALP_AA6G107100, AALP_AA3G266100, AALP_AA2G232100, AALP_AA4G211600, AALP_AA7G190000, AALP_AAs59600U000300, AALP_AA1G122100, AALP_AA2G076600, AALP_AA1G284800, AALP_AA1G229900, AALP_AAs60350U000100, AALP_AA4G213700, AALP_AA7G024700, AALP_AAs68170U000200, AALP_AA2G136000, AALP_AA8G315800, AALP_AA6G290200, AALP_AA1G042800, AALP_AA8G278800, AALP_AA2G241900, AALP_AA3G178700, AALP_AA5G229900, AALP_AA6G207300, AALP_AA4G113800, AALP_AA5G126400,
AALP_AA6G123400, AALP_AA6G071000, AALP_AA2G079900, AALP_AA8G436500, AALP_AA5G115500, AALP_AA8G199100, AALP_AA3G170800, AALP_AA4G181400, AALP_AA7G119600, AALP_AA5G195900, AALP_AA6G188000, AALP_AA3G356400, AALP_AA3G087000, AALP_AA7G048500, AALP_AA8G257200, AALP_AA5G249900, AALP_AA7G184200, AALP_AA8G375700, AALP_AA8G074700, AALP_AA3G305000, AALP_AA4G167300, AALP_AA8G083100, AALP_AA8G443300, AALP_AA6G307800, AALP_AAs68065U000100,
AALP_AA4G026800, AALP_AA4G061600, AALP_AA3G190300, AALP_AA8G442900, AALP_AA4G082300, AALP_AA3G024000, AALP_AA6G229200, AALP_AA6G248300, AALP_AA5G291000, AALP_AA5G077900, AALP_AA8G016000, AALP_AAs48765U000400, AALP_AA3G231000, AALP_AA4G152400, AALP_AA6G282100, AALP_AA1G232400, AALP_AA3G119600, AALP_AA4G197000, AALP_AA7G060300, AALP_AA3G255800, AALP_AA1G236800, AALP_AA2G173200, AALP_AA1G220900, AALP_AA7G202700, AALP_AA1G035500,
AALP_AA1G313800, AALP_AA8G030200, AALP_AA2G066400, AALP_AA1G113100, AALP_AA1G280600, AALP_AA5G014100, AALP_AA1G121200, AALP_AA1G145200, AALP_AA1G056500, AALP_AAs71746U000200, AALP_AA8G409100, AALP_AAs67539U000400, AALP_AA6G018700, AALP_AA7G079400, AALP_AA8G050800, AALP_AAs51909U000300, AALP_AAs62920U000300, AALP_AA5G251700, AALP_AA8G255800, AALP_AA8G371800, AALP_AA6G118600, AALP_AA1G174500, AALP_AA2G178700, AALP_AA6G069500, AALP_AAs61219U000100,
AALP_AA6G073700, AALP_AA3G244500, AALP_AA7G079300, AALP_AA4G075200, AALP_AA8G479900, AALP_AA4G138300, AALP_AA2G234000, AALP_AA8G243700, AALP_AA8G320700, AALP_AA1G105000, AALP_AA6G250000, AALP_AA5G222300, AALP_AA3G327600, AALP_AA4G083000, AALP_AAs50735U000200, AALP_AA7G073100, AALP_AA6G296100, AALP_AA3G290400, AALP_AA7G136400, AALP_AA6G325000, AALP_AA7G273800, AALP_AA1G019100, AALP_AAs61600U000100, AALP_AA8G428700, AALP_AA8G060600,
AALP_AA5G160100, AALP_AA8G443500, AALP_AAs65080U000100, AALP_AA8G447200, AALP_AA7G058400, AALP_AAs40983U000100, AALP_AA7G184900, AALP_AA3G203500, AALP_AA3G176600, AALP_AA2G050100, AALP_AA2G016800, AALP_AA6G131500, AALP_AA7G046800, AALP_AA6G032700, AALP_AA7G071200, AALP_AA8G333300, AALP_AA8G202800, AALP_AA2G085600, AALP_AA5G225200, AALP_AA8G158800, AALP_AA8G406700, AALP_AA6G271600, AALP_AA8G402700, AALP_AA4G235600, AALP_AA1G216600,
AALP_AA4G139200, AALP_AA7G113200, AALP_AA3G232400, AALP_AA6G061200, AALP_AA4G128700, AALP_AA8G369300, AALP_AA7G081300, AALP_AA8G481600, AALP_AA3G115200, AALP_AA7G075700, AALP_AA3G128400, AALP_AA3G087400, AALP_AA7G254500, AALP_AA3G312800, AALP_AA4G250100, AALP_AA1G184200, AALP_AAs70065U000200, AALP_AA3G266000, AALP_AA7G189400, AALP_AA1G118300, AALP_AA8G439300, AALP_AA4G120500, AALP_AA1G046700, AALP_AAs62920U000400, AALP_AA7G206500,
AALP_AA3G125200, AALP_AA6G067700, AALP_AA1G205900, AALP_AA6G330000, AALP_AA8G498800, AALP_AA6G351300, AALP_AA2G180300, AALP_AA7G154300, AALP_AA6G225100, AALP_AA5G071500, AALP_AA6G274900, AALP_AA4G258000, AALP_AAs66884U000200, AALP_AA8G463300, AALP_AA3G059500, AALP_AA8G273100, AALP_AA3G317400, AALP_AA8G106700, AALP_AA6G227700, AALP_AA6G173100, AALP_AA8G137900, AALP_AA3G130200, AALP_AA7G008300, AALP_AA2G234400, AALP_AA1G342700,
AALP_AA8G103300, AALP_AA6G127200, AALP_AA6G321900, AALP_AA6G231300, AALP_AA4G053400, AALP_AA6G049200, AALP_AA8G073000, AALP_AA3G110500, AALP_AA1G138800, AALP_AA5G204200, AALP_AA5G172100, AALP_AA1G275700, AALP_AA2G190000, AALP_AA7G183000, AALP_AA4G268100, AALP_AA6G344600, AALP_AA8G508700, AALP_AA4G141000, AALP_AA2G247600, AALP_AA8G309800, AALP_AA1G016900, AALP_AA6G238300, AALP_AA5G174200, AALP_AA3G253300, AALP_AA6G286900,
AALP_AAs50253U000800, AALP_AA8G340000, AALP_AA3G201500, AALP_AAs70527U000200, AALP_AA6G023400, AALP_AA8G496000, AALP_AA6G330100, AALP_AA8G008200, AALP_AA1G314600, AALP_AA3G235400, AALP_AA3G147800, AALP_AA8G078200, AALP_AA8G048900, AALP_AA2G017500, AALP_AA8G441700, AALP_AA3G113300, AALP_AA1G263600, AALP_AAs62936U000200, AALP_AA8G476500, AALP_AA8G136400, AALP_AA3G209100, AALP_AAs66709U000100, AALP_AAs51909U000200, AALP_AA2G231800, AALP_AA1G299800,
AALP_AA7G148200, AALP_AA7G229700, AALP_AA3G329500, AALP_AA2G065800, AALP_AA8G512700, AALP_AA1G214300, AALP_AA6G341500, AALP_AA6G057600, AALP_AA3G139700, AALP_AA3G162600, AALP_AA6G190100, AALP_AA8G282800, AALP_AAs53917U000100, AALP_AA1G120800, AALP_AA1G195800, AALP_AA8G199300, AALP_AAs73295U000100, AALP_AA1G053700, AALP_AA8G202900, AALP_AA6G059800, AALP_AA8G015600, AALP_AA5G222700, AALP_AA5G112700, AALP_AA5G235800, AALP_AA8G397600,
AALP_AA7G267500, AALP_AA6G057000, AALP_AA8G024400, AALP_AA7G158500, AALP_AA3G068000, AALP_AA4G055000, AALP_AA5G009300, AALP_AA2G071900, AALP_AA3G359900, AALP_AA4G225800, AALP_AA1G328900, AALP_AA3G079000, AALP_AA7G216000, AALP_AA3G237700, AALP_AA6G190900, AALP_AA7G085800, AALP_AA8G404400, AALP_AA7G251200, AALP_AA7G180400, AALP_AA6G090000, AALP_AA2G111700, AALP_AA2G260700, AALP_AAs47561U000100, AALP_AA8G449800, AALP_AA4G207000,
AALP_AA8G315300, AALP_AA1G299600, AALP_AA2G123900, AALP_AA5G033700, AALP_AA5G048800, AALP_AA7G102600, AALP_AA3G306500, AALP_AA6G306200, AALP_AA3G038500, AALP_AA8G310200, AALP_AAs48659U000100, AALP_AA5G174900, AALP_AA3G221500, AALP_AA4G192600, AALP_AAs53663U000100, AALP_AA8G300400, AALP_AAs55578U000200, AALP_AA1G202300, AALP_AA1G260800, AALP_AA1G152400, AALP_AA5G173200, AALP_AA2G250300, AALP_AAs73359U000200, AALP_AA2G084000, AALP_AAs58048U000600,
AALP_AA8G118200, AALP_AA4G100400, AALP_AA4G116800, AALP_AA7G215700, AALP_AA1G265200, AALP_AA6G161000, AALP_AA6G138500, AALP_AA1G261000, AALP_AA6G154900, AALP_AA6G240600, AALP_AA7G039100, AALP_AA2G129900, AALP_AA8G417200, AALP_AA4G182900, AALP_AA1G089500, AALP_AA7G075800, AALP_AA8G052800, AALP_AA2G158100, SPL2, AALP_AA1G209400, AALP_AA7G011700, AALP_AA1G128100, AALP_AA1G196900, AALP_AA3G100500, AALP_AA1G045400,
AALP_AA1G266900, AALP_AA8G179600, AALP_AA2G180400, AALP_AA8G328400, AALP_AA6G328500, AALP_AA6G133800, AALP_AA5G210000, AALP_AAs42556U000700, AALP_AA6G158500, AALP_AA8G263300, AALP_AA8G316500, AALP_AA3G277500, AALP_AA8G360900, AALP_AA1G118600, AALP_AA6G189900, AALP_AA4G091400, AALP_AA8G237900, AALP_AAs68488U000400, AALP_AAs44946U000200, AALP_AA8G462800, AALP_AA8G359700, AALP_AA4G015000, AALP_AA5G286800, AALP_AA8G292500, AALP_AA3G167500,
AALP_AA8G428200, AALP_AA5G257800, AALP_AA2G059300, AALP_AA5G234600, AALP_AA8G243300, AALP_AA3G366000, AALP_AA2G033000, AALP_AAs53210U000200, AALP_AA4G091000, AALP_AA8G489600, AALP_AA6G156400, AALP_AA8G461900, AALP_AA7G175100, AALP_AA3G216400, AALP_AA2G137200, AALP_AA5G112300, AALP_AA2G142600, AALP_AA1G204400, AALP_AA1G083200, AALP_AA8G064400, AALP_AA2G210900, AALP_AA3G374000, AALP_AA8G509100, AALP_AA8G260800, AALP_AA5G127000,
AALP_AA6G176600, AALP_AA1G212800, AALP_AA1G145900, AALP_AA3G339200, AALP_AA4G094900, AALP_AA2G159500, AALP_AA6G064900, AALP_AA1G033600, AALP_AA3G171100, AALP_AA3G186000, AALP_AA8G361600, AALP_AA7G020900, AALP_AA3G207900, AALP_AA6G292200, AALP_AA3G127200, AALP_AA4G167000, AALP_AA1G103000, AALP_AA2G216000, AALP_AA4G161600, AALP_AA7G262800, AALP_AA5G193600, AALP_AA3G109600, AALP_AA4G067200, AALP_AA5G001300, AALP_AA8G503600,
AALP_AAs67696U000100, AALP_AA8G417100, AALP_AA8G224400, AALP_AA7G048300, AALP_AA1G256000, AALP_AA4G131700, AALP_AA5G225300, AALP_AA2G166900, AALP_AA6G321700, AALP_AA3G217800, AALP_AA8G226300, AALP_AA1G166300, AALP_AA3G359600, AALP_AA8G352100, AALP_AA1G283300, AALP_AA5G148800, AALP_AA7G114700, AALP_AA8G094300, AALP_AA3G139100, AALP_AA3G171500, AALP_AA2G246300, AALP_AA3G205000, AALP_AA3G310200, AALP_AA8G093200, AALP_AA6G190000,
AALP_AAs47289U000400, AALP_AA7G119900, AALP_AAs73345U000100, AALP_AA8G326800, AALP_AA2G169200, AALP_AA6G218700, AALP_AAs43689U000100, AALP_AA1G115500, AALP_AA4G117100, AALP_AA2G193800, AALP_AA5G259200, AALP_AA3G361400, AALP_AA1G263900, AALP_AA3G203600, AALP_AA1G326700, AALP_AA3G355900, AALP_AA2G130000, AALP_AA1G185500, AALP_AA7G068600, AALP_AA6G149100, AALP_AA6G272200, AALP_AA4G180900, AALP_AA1G227300, AALP_AA8G250300, AALP_AA8G475500,
AALP_AA5G010500, AALP_AA2G091200, AALP_AA8G000400, AALP_AA4G271200, AALP_AA6G032100, AALP_AA3G297400, AALP_AA6G357100, AALP_AA1G262400, AALP_AA2G184900, AALP_AA7G141600, AALP_AA3G211300, AALP_AAs51720U000500, AALP_AA2G170000, AALP_AA6G328900, AALP_AA1G135800, AALP_AA2G132200, AALP_AA3G232300, AALP_AA4G077500, AALP_AA7G253100, AALP_AA5G158900, AALP_AA1G020800, AALP_AA8G264800, AALP_AA6G273700, AALP_AA3G177900, AALP_AA7G242000,
AALP_AA3G210100, AALP_AA1G176700, AALP_AAs55242U000300, AALP_AA1G350100, AALP_AA1G089200, AALP_AA2G061600, AALP_AAs45452U000100, AALP_AA7G243700, AALP_AA4G129600, AALP_AA4G216300, AALP_AA8G239500, AALP_AA8G374200, AALP_AA4G048900, AALP_AA8G381500, AALP_AA5G188200, AALP_AA3G015500, AALP_AA7G250800, AALP_AAs71861U000100, AALP_AA4G163900, AALP_AA3G012700, AALP_AA1G288400, AALP_AA3G105700, AALP_AA1G070000, AALP_AA7G139200, AALP_AA7G096100,
AALP_AA8G437400, AALP_AA5G114900, AALP_AA8G049400, AALP_AA2G185500, AALP_AAs59482U000400, AALP_AA8G065500, AALP_AAs60122U000100, AALP_AAs49668U000100, AALP_AAs40836U000400, AALP_AA6G217000, AALP_AA3G268600, AALP_AA5G013900, AALP_AA3G300700, AALP_AA3G366100, AALP_AA1G309500, AALP_AA3G368500, AALP_AA8G385100, AALP_AA6G186100, AALP_AA6G319900, AALP_AA6G298900, AALP_AA1G057600, AALP_AA8G506900, AALP_AA8G228500, AALP_AA1G245400, AALP_AA5G179200,
AALP_AA7G182800, AALP_AA8G280800, AALP_AA6G232300, AALP_AA3G161300, AALP_AAs74839U000500, AALP_AA8G253000, AALP_AA2G257600, AALP_AA3G228200, AALP_AA6G034300, AALP_AA8G504900, AALP_AA8G250500, AALP_AA2G074300, AALP_AA1G094300, AALP_AA7G190100, AALP_AA2G096800, AALP_AA6G125200, AALP_AA2G173700, AALP_AA4G013600, AALP_AA5G043900, AALP_AA5G086700, AALP_AAs70005U000100, AALP_AA7G013100, AALP_AA1G022700, AALP_AA2G172900, AALP_AA4G123000,
AALP_AA4G202100, AALP_AA8G374500, AALP_AA7G274900, AALP_AA8G202000, AALP_AA3G030600, AALP_AA1G034100, AALP_AA6G035600, AALP_AA1G174700, AALP_AA1G166600, AALP_AA6G071900, AALP_AA2G071000, AALP_AA8G143500, AALP_AA2G151000, AALP_AA5G100500, AALP_AA3G006900, AALP_AA1G014300, AALP_AA6G356400, AALP_AA4G248200, AALP_AAs72314U000200, AALP_AA4G128600, AALP_AA5G157700, AALP_AA6G242200, AALP_AA1G057100, AALP_AAs62458U000100, AALP_AA6G316700,
AALP_AA8G421300, AALP_AA3G029000, AALP_AA5G155800, AALP_AA7G163400, AALP_AA3G207400, AALP_AAs55560U000800, AALP_AA8G244400, AALP_AA6G055000, AALP_AA7G251500, AALP_AA3G151000, AALP_AA4G151200, AALP_AAs57989U000300, AALP_AA8G338300, AALP_AA4G103900, AALP_AA2G135400, AALP_AA6G180600, AALP_AA8G087000, AALP_AA1G222100, AALP_AA5G115600, AALP_AA3G328300, AALP_AA7G257100, AALP_AA2G197900, AALP_AA3G137300, AALP_AA6G145900, AALP_AA8G016600,
AALP_AA6G036500, AALP_AAs67244U000200, AALP_AA6G139900, AALP_AA8G092700, AALP_AA3G242400, AALP_AA8G242600, AALP_AA4G167400, AALP_AA7G044300, AALP_AA8G484200, AALP_AA8G139700, AALP_AA7G227100, AALP_AA1G088600, AALP_AA2G009000, AALP_AA1G271800, AALP_AA2G101000, AALP_AA8G119200, AALP_AA8G060000, AALP_AA6G189500, AALP_AA8G081200, AALP_AA1G181200, AALP_AA5G034100, AALP_AA7G055200, AALP_AA5G257700, AALP_AA7G186300, AALP_AA4G271700,
AALP_AA3G325400, AALP_AA3G158800, AALP_AA7G133800, AALP_AA1G291300, AALP_AA8G365000, AALP_AA8G176000, AALP_AA1G204500, AALP_AA8G263900, AALP_AA7G088900, AALP_AA6G325100, AALP_AA6G301000, AALP_AA2G014200, AALP_AA1G117200, PFK, AALP_AA1G246800, AALP_AA2G104200, AALP_AA3G229700, AALP_AA5G270800, AALP_AA3G320500, AALP_AA7G269100, AALP_AA1G172300, AALP_AA2G186400, AALP_AA1G284500, AALP_AA6G124200, AALP_AA4G102500,
AALP_AA8G433200, AALP_AA6G297300, AALP_AA8G363800, AALP_AAs62041U000300, AALP_AA2G199500, AALP_AA6G146500, AALP_AA8G441100, AALP_AA6G218000, AALP_AA1G197800, AALP_AA3G093100, AALP_AA4G149600, AALP_AA8G405800, AALP_AA7G154500, AALP_AAs69390U000100, AALP_AA1G110800, AALP_AA3G255000, AALP_AA8G163100, AALP_AA8G222900, AALP_AA5G075300, AALP_AA3G198900, AALP_AA6G067900, AALP_AA8G079000, AALP_AA5G276300, AALP_AA4G113900, AALP_AA1G100200,
AALP_AA5G231900, AALP_AA3G235700, AALP_AA2G012200, AALP_AA3G159200, AALP_AA6G015500, AALP_AA8G283200, AALP_AA8G489000, AALP_AA5G016700, AALP_AA8G226900, AALP_AA1G211200, AALP_AA8G042400, AALP_AA3G190000, AALP_AA7G054100, AALP_AA3G181400, AALP_AA2G082000, AALP_AAs72314U000400, AALP_AAs47492U000100, AALP_AA6G307700, AALP_AA4G159700, AALP_AA8G325400, AALP_AA7G217600, AALP_AAs47043U000100, AALP_AA7G249300, AALP_AA1G167800, AALP_AA7G116100,
AALP_AA2G179100, AALP_AA6G293800, AALP_AA8G418000, AALP_AA2G196900, AALP_AA7G165600, AALP_AA6G081200, AALP_AA3G166000, AALP_AAs60890U000300, AALP_AA8G288700, AALP_AA6G169900, AALP_AA1G264600, AALP_AA3G305300, AALP_AA8G157600, AALP_AA7G045700, AALP_AA7G244000, AALP_AAs50735U000300, AALP_AA6G017000, AALP_AA2G008300, AALP_AA4G031100, AALP_AA3G120600, AALP_AA6G287300, AALP_AA6G147500, AALP_AA4G057000, AALP_AA5G011700, AALP_AAs46730U000100,
AALP_AA8G184700, AALP_AA5G284100, AALP_AA8G453200, AALP_AA6G309100, AALP_AA7G184600, AALP_AA8G128600, AALP_AA6G305000, AALP_AAs74635U001100, AALP_AA4G071100, AALP_AA4G271600, AALP_AA8G386200, AALP_AA5G211300, AALP_AA3G143100, AALP_AA3G365600, AALP_AA4G189300, AALP_AA4G104500, AALP_AA8G494900, AALP_AA6G288700, AALP_AAs68615U000100, AALP_AA6G332800, AALP_AA7G135600, AALP_AA3G213700, AALP_AA3G079800, AALP_AA2G158000, AALP_AA2G092000,
AALP_AAs51800U000100, AALP_AA6G153500, AALP_AA6G319000, AALP_AA8G441500, AALP_AA7G142200, AALP_AA7G177900, AALP_AA2G089400, AALP_AA2G102100, AALP_AA6G253100, AALP_AA6G303400, AALP_AAs41798U000400, AALP_AA4G095800, AALP_AA8G422300, AALP_AA8G144400, AALP_AA1G251100, AALP_AA5G284500, AALP_AA6G253900, AALP_AA8G394100, AALP_AA6G152800, AALP_AA8G296300, AALP_AA8G398700, AALP_AA3G207500, AALP_AA2G035800, AALP_AA2G085700, AALP_AA2G067800,
AALP_AA1G273600, AALP_AAs67432U000300, AALP_AA7G269300, AALP_AA1G259200, AALP_AA8G130200, AALP_AA8G287200, AALP_AA5G285100, AALP_AA3G160200, AALP_AA3G302900, AALP_AAs46213U000500, AALP_AA8G417800, AALP_AA1G064200, AALP_AA6G112700, AALP_AA7G031600, AALP_AA1G162700, AALP_AA3G044800, AALP_AA6G223500, AALP_AAs55729U000100, AALP_AA7G075400, AALP_AA7G134800, AALP_AA7G089600, AALP_AA7G142500, AALP_AA8G076700, AALP_AA8G474500, AALP_AA6G251700,
AALP_AA4G070100, AALP_AA5G265400, AALP_AA8G015700, AALP_AA5G078800, AALP_AAs60132U000100, AALP_AA3G145000, AALP_AA8G141200, AALP_AA6G182900, AALP_AA6G350900, AALP_AA7G152600, AALP_AA6G095700, AALP_AAs47914U000100, AALP_AA7G240100, AALP_AA1G247000, AALP_AA4G143400, AALP_AA7G072300, AALP_AAs55975U000200, AALP_AA8G094200, AALP_AA3G157700, AALP_AA2G219500, AALP_AA6G076700, AALP_AA1G135100, AALP_AA8G069700, AALP_AA5G179500, AALP_AA2G196000,
AALP_AA6G097600, AALP_AA7G085000, AALP_AA4G209100, AALP_AA3G101500, AALP_AA6G047800, AALP_AA6G310700, AALP_AA6G234600, AALP_AA7G022500, AALP_AA6G341100, AALP_AAs44640U000100, AALP_AA5G240600, AALP_AA4G196300, AALP_AA6G268300, AALP_AA6G151800, AALP_AA3G327800, AALP_AA8G408200, AALP_AA2G073100, AALP_AA8G473300, AALP_AA8G448600, AALP_AA3G162500, AALP_AA3G327500, AALP_AA3G268900, AALP_AA8G299400, AALP_AA5G169500, AALP_AA8G414900,
AALP_AA6G341200, AALP_AA1G317500, AALP_AA8G473400, AALP_AA8G254100, AALP_AA7G112200, PFP-BETA, AALP_AA3G021100, AALP_AA2G186500, AALP_AAs65934U000300, AALP_AA2G171900, AALP_AA7G149800, AALP_AA6G156100, AALP_AA3G171200, AALP_AA8G371700, AALP_AA3G273700, AALP_AA1G018700, AALP_AA5G129000, AALP_AA7G205300, AALP_AA2G053600, AALP_AA5G212200, AALP_AA2G052100, AALP_AA6G242900, AALP_AA1G091700, AALP_AA8G197800, AALP_AAs53632U000100,
AALP_AA3G197900, AALP_AA4G186500, AALP_AA1G069600, AALP_AAs48356U000300, AALP_AA7G265600, AALP_AA6G185500, AALP_AA3G078900, AALP_AA4G218900, AALP_AA1G096300, AALP_AAs50770U000100, AALP_AAs49292U000100, AALP_AA3G132600, AALP_AA3G342500, AALP_AA3G230000, AALP_AA7G211200, AALP_AA3G332000, AALP_AA4G229900, AALP_AA3G262500, AALP_AA6G110700, AALP_AA5G150600, AALP_AA6G124300, AALP_AAs50253U001000, AALP_AA3G131700, AALP_AA6G278400, AALP_AA4G183200,
AALP_AA2G249900, AALP_AA5G269600, AALP_AA1G162900, AALP_AA8G340400, AALP_AA3G031000, AALP_AAs63550U000100, AALP_AA4G233500, AALP_AA3G110900, AALP_AA6G089900, AALP_AA7G193300, AALP_AA3G108800, AALP_AA6G025900, AALP_AA1G121400, AALP_AA1G015000, AALP_AAs49198U000100, AALP_AA6G048900, AALP_AA5G204300, AALP_AA4G264900, AALP_AA1G227200, AALP_AA8G061700, AALP_AA7G147000, AALP_AA3G073500, AALP_AA2G041800, AALP_AA2G157100, AALP_AA6G015800,
AALP_AA6G231700, AALP_AA6G273300, AALP_AA6G353800, AALP_AA8G361700, AALP_AA6G061300, AALP_AA1G010200, AALP_AA8G037900, AALP_AA4G174700, AALP_AA8G438200, AALP_AA8G488500, AALP_AA8G431500
